Kosakonia cowanii Pa82
======================

Carbohydrate-active enzymes of this genome, by CAZy family (locus or protein name [GenBank protein]).
Taxonomy ID: 208223
Lineage: cellular organisms; Bacteria; Pseudomonadati; Pseudomonadota; Gammaproteobacteria; Enterobacterales; Enterobacteriaceae; Kosakonia
Glycoside Hydrolases (GH) in 72 proteins; GlycosylTransferases (GT) in 49 proteins; Polysaccharide Lyases (PL) in 4 proteins; Carbohydrate Esterases (CE) in 5 proteins; Auxiliary Activitys (AA) in 1 proteins; Carbohydrate-Binding Modules (CBM) in 11 proteins

GH1 (10): JMT66_07325 [UGS47457.1]; JMT66_03885 [UGS46844.1]; JMT66_00170 [UGS46160.1]; JMT66_17145 (AscB) [UGS45046.1]; JMT66_07995 (AscB) [UGS47577.1]; JMT66_15910 [UGS44828.1]; JMT66_04810 [UGS47013.1]; JMT66_16035 [UGS44853.1]; JMT66_04295 [UGS46917.1]; JMT66_16030 (AscB) [UGS44852.1]
GH2 (2): JMT66_04080 [UGS46874.1]; JMT66_17500 [UGS45112.1]
GH3 (3): JMT66_08045 (BglX) [UGS47585.1]; JMT66_14335 (NagZ) [UGS44538.1]; JMT66_13350 [UGS44361.1]
GH4 (3): JMT66_06135 [UGS47249.1]; JMT66_04640 [UGS46981.1]; JMT66_16875 [UGS44998.1]
GH8 (2): JMT66_00905 (BcsZ) [UGS46295.1]; JMT66_00865 [UGS46287.1]
GH13 (3): JMT66_17545 (TreC) [UGS45121.1]; JMT66_00615 [UGS46242.1]; JMT66_11985 (TreY) [UGS44106.1]
GH15 (2): JMT66_10715 [UGS48069.1]; JMT66_04800 [UGS47011.1]
GH18+CBM5 (1): JMT66_17915 [UGS45192.1]
GH18+CBM73 (1): JMT66_21420 [UGS45834.1]
GH19 (1): JMT66_05190 [UGS47075.1]
GH20 (1): JMT66_16525 [UGS44940.1]
GH23 (5): JMT66_19705 (SltY) [UGS45515.1]; JMT66_06000 (MltF) [UGS47222.1]; JMT66_10825 [UGS48091.1]; JMT66_10290 (EmtA) [UGS47989.1]; JMT66_03640 (MltC) [UGS48288.1]
GH23+CBM50+CBM50 (1): JMT66_18750 (MltD) [UGS45342.1]
GH24 (7): JMT66_10370 [UGS48368.1]; JMT66_05725 [UGS47172.1]; JMT66_03035 [UGS46685.1]; JMT66_09805 [UGS47904.1]; JMT66_14125 [UGS48413.1]; JMT66_05370 [UGS47107.1]; JMT66_20430 [UGS48487.1]
GH31 (2): JMT66_00315 (YicI) [UGS46186.1]; JMT66_15885 [UGS44823.1]
GH32 (2): JMT66_10785 [UGS48083.1]; JMT66_05110 [UGS47064.1]
GH37 (2): JMT66_00980 [UGS46310.1]; JMT66_10305 [UGS47992.1]
GH42 (2): JMT66_08150 [UGS47605.1]; JMT66_11800 [UGS48387.1]
GH43 (1): JMT66_19215 [UGS45423.1]
GH53 (1): JMT66_08145 [UGS47604.1]
GH73 (1): JMT66_14480 (FlgJ) [UGS44566.1]
GH77 (1): JMT66_01455 (MalQ) [UGS46395.1]
GH88 (1): JMT66_03305 [UGS46736.1]
GH102 (1): JMT66_04420 (MltA) [UGS46940.1]
GH103 (1): JMT66_04890 (MltB) [UGS47028.1]
GH105 (2): JMT66_21295 [UGS45811.1]; JMT66_09495 [UGS47846.1]
GH154 (1): JMT66_03295 [UGS46734.1]
GH186 (2): JMT66_14665 (MdoG) [UGS44599.1]; JMT66_11730 [UGS48249.1]
GHnc (6): JMT66_00105 [UGS46148.1]; JMT66_08765 [UGS47721.1]; JMT66_17895 [UGS45188.1]; JMT66_23300 [UGS48607.1]; JMT66_00620 [UGS46243.1]; JMT66_14385 (YceG) [UGS44548.1]
GT1 (1): JMT66_14250 [UGS44521.1]
GT2 (11): JMT66_07230 [UGS47440.1]; JMT66_01220 (ArnC) [UGS46350.1]; JMT66_08340 (WcaE) [UGS47643.1]; JMT66_10240 [UGS47980.1]; JMT66_04110 [UGS46880.1]; JMT66_08440 [UGS47662.1]; JMT66_00895 (BcsA) [UGS46293.1]; JMT66_08320 (WcaA) [UGS47639.1]; JMT66_00845 (BcsA) [UGS46283.1]; JMT66_00505 [UGS46222.1]; JMT66_14660 (MdoH) [UGS44598.1]
GT2+GT2 (1): JMT66_09180 [UGS47792.1]
GT4 (6): JMT66_08365 (WcaI) [UGS47648.1]; JMT66_08445 [UGS47663.1]; JMT66_08395 (WcaL) [UGS47653.1]; JMT66_08465 [UGS47667.1]; JMT66_00445 (WaaB) [UGS46210.1]; JMT66_00435 [UGS46208.1]
GT5 (1): JMT66_21255 (GlgA) [UGS45803.1]
GT8 (3): JMT66_00455 [UGS46212.1]; JMT66_18150 [UGS45236.1]; JMT66_00450 (WaaO) [UGS46211.1]
GT9 (4): JMT66_00430 (RfaQ) [UGS46207.1]; JMT66_00485 (RfaF) [UGS46218.1]; JMT66_00480 (RfaC) [UGS46217.1]; JMT66_00470 [UGS46215.1]
GT19 (1): JMT66_18900 (LpxB) [UGS45365.1]
GT20 (1): JMT66_09385 (OtsA) [UGS47824.1]
GT26 (1): JMT66_22200 (RffM) [UGS45969.1]
GT28 (1): JMT66_19315 (MurG) [UGS45442.1]
GT30 (1): JMT66_00425 (WaaA) [UGS46206.1]
GT35 (2): JMT66_01450 (MalP) [UGS46394.1]; JMT66_21250 (GlgP) [UGS45802.1]
GT51 (4): JMT66_19055 (MrcB) [UGS45395.1]; JMT66_01545 (MrcA) [UGS46412.1]; JMT66_06150 (PbpC) [UGS47252.1]; JMT66_02285 (MtgA) [UGS46548.1]
GT56 (1): JMT66_22210 [UGS45971.1]
GT73 (1): JMT66_00465 (WaaZ) [UGS46214.1]
GT83 (1): JMT66_01235 (ArnT) [UGS46353.1]
GT112 (1): JMT66_13260 [UGS44345.1]
GT119 (2): JMT66_19320 (FtsW) [UGS45443.1]; JMT66_16710 (MrdB) [UGS44969.1]
GT120 (1): JMT66_22205 (WzyE) [UGS45970.1]
GT121 (1): JMT66_00475 [UGS46216.1]
GT126 (1): JMT66_08435 [UGS47661.1]
GTnc (2): JMT66_08330 (WcaC) [UGS47641.1]; JMT66_05385 [UGS47109.1]
PL2 (1): JMT66_17120 [UGS48450.1]
PL5 (1): JMT66_12380 [UGS44177.1]
PL9 (1): JMT66_23000 [UGS46108.1]
PL22 (1): JMT66_04230 [UGS46904.1]
CE4 (1): JMT66_18705 (PuuE) [UGS45334.1]
CE8 (2): JMT66_03450 [UGS46764.1]; JMT66_16190 [UGS44883.1]
CE9 (1): JMT66_16555 (NagA) [UGS44946.1]
CE11 (1): JMT66_19285 (LpxC) [UGS45436.1]
AA10+CBM5 (1): JMT66_17910 [UGS45191.1]
CBM48+GH13 (4): JMT66_21270 (GlgB) [UGS45806.1]; JMT66_21265 (GlgX) [UGS45805.1]; JMT66_11980 (TreZ) [UGS44105.1]; JMT66_11990 (GlgX) [UGS44107.1]
CBM50 (3): JMT66_09595 (MepM) [UGS47866.1]; JMT66_03945 [UGS46855.1]; JMT66_04520 (NlpD) [UGS46959.1]